A KEGG organism pathway
Organism: Lachancea thermotolerans (Eukaryotes > Fungi > Ascomycetes > Saccharomycetes)
The steps and any description are KEGG's general ones. This genome's genes are matched to them by orthology.

Interactions and regulation (reference wiring, genes placed by orthology):
- KLTH0F03058g [RAD50] binds KLTH0D12804g [MRE11].

Genes:
- KLTH0F03058g: MRX complex DNA-binding subunit [K10866; EC 3.6.-.-]
- KLTH0D12804g: MRX complex nuclease subunit [K10865]
- KLTH0F16038g: KLTH0F16038p [K10868]
- KLTH0C06050g: DNA-binding protein kinase TEL1 [K04728; EC 2.7.11.1]
- KLTH0H07436g: KLTH0H07436p [K10957]
- KLTH0G16148g: KLTH0G16148p [K10958]
- KLTH0E08118g: replication factor A subunit protein RFA1 [K07466]
- KLTH0F19118g: KLTH0F19118p [K10739]
- KLTH0C06842g: recombinase RAD51 [K04482]
- KLTH0G04862g: recombinase RAD52 [K10873]
- KLTH0D14124g: KLTH0D14124p [K10959]
- KLTH0G17028g: DNA-dependent ATPase RAD54 [K10875; EC 5.6.2.-]
- KLTH0C05038g: DNA-dependent ATPase RDH54 [K10877; EC 5.6.2.-]
- KLTH0F09966g: DNA-directed DNA polymerase delta POL3 [K02327; EC 2.7.7.7]
- KLTH0B02464g: DNA-directed DNA polymerase delta subunit POL31 [K02328]
- KLTH0H14520g: DNA polymerase delta subunit POL32 [K03504]
- KLTH0H02706g: ATP-dependent DNA helicase SGS1 [K10901; EC 5.6.2.4]
- KLTH0F08118g: DNA topoisomerase 3 [K03165; EC 5.6.2.1]
- KLTH0F15158g: KLTH0F15158p [K08991; EC 3.1.22.-]
- KLTH0E15070g: KLTH0E15070p [K10882; EC 3.1.22.-]

This pathway is Homologous recombination - Lachancea thermotolerans.
KEGG pathway lth03440
Class: Genetic Information Processing > Replication and repair

Homologous recombination (HR) is essential for the accurate repair of DNA double-strand breaks (DSBs), potentially lethal lesions. HR takes place in the late S-G2 phase of the cell cycle and involves the generation of a single-stranded region of DNA, followed by strand invasion, formation of a Holliday junction, DNA synthesis using the intact strand as a template, branch migration and resolution. It is investigated that RecA/Rad51 family proteins play a central role. The breast cancer susceptibility protein Brca2 and the RecQ helicase BLM (Bloom syndrome mutated) are tumor suppressors that maintain genome integrity, at least in part, through HR.
